Organism: Sphingobium psychrophilum. Proteins placed by automatic annotation (unreviewed entries).

Sub-pathway: 2-hydroxy-3-oxobutyl phosphate from D-ribulose 5-phosphate
Step 1 of 1: 3,4-dihydroxy-2-butanone-4-phosphate synthase (EC 4.1.99.12). Genes: ribB (HHL08_00465, A0A7X9WRP0), ribB (HHL08_10205, A0A7X9WVC8), ribB (HHL08_18640, A0A7X9WYC8)
  D-ribulose 5-phosphate = (2S)-2-hydroxy-3-oxobutyl phosphate + formate + H(+) [RHEA:18457]

Sub-pathway: 5-amino-6-(D-ribitylamino)uracil from GTP
Step 1 of 4: GTP cyclohydrolase II (EC 3.5.4.25). Genes: ribA (HHL08_16595, A0A7X9WXJ7)
  GTP + 4 H2O = 2,5-diamino-6-hydroxy-4-(5-phosphoribosylamino)-pyrimidine + formate + 2 phosphate + 3 H(+) [RHEA:23704]

Sub-pathway: riboflavin from 2-hydroxy-3-oxobutyl phosphate and 5-amino-6-(D-ribitylamino)uracil
Step 1 of 2: 6,7-dimethyl-8-ribityllumazine synthase (EC 2.5.1.78). Genes: ribH (HHL08_10200, A0A7X9WV77)
  (2S)-2-hydroxy-3-oxobutyl phosphate + 5-amino-6-(D-ribitylamino)uracil = 6,7-dimethyl-8-(1-D-ribityl)lumazine + phosphate + 2 H2O + H(+) [RHEA:26152]

Not placed at a step:
Other members. Genes: ribD (HHL08_10215, A0A7X9WVB2)

Pathway: riboflavin biosynthesis (cofactor biosynthesis) in Sphingobium psychrophilum.
